MapMan bin: Cell division > cytokinesis > preprophase microtubule organization > TON1-TRM-PP2A (TTP) preprophase band formation complex > PP2A-phosphatase subcomplex > scaffold component
Species: Physcomitrium patens
Database: MapMan bin assignment (MapMan store resource 542)
Identifier: 13.4.1.2.3.2
Parent bin: Cell division > cytokinesis > preprophase microtubule organization > TON1-TRM-PP2A (TTP) preprophase band formation complex > PP2A-phosphatase subcomplex

Genes assigned to this bin (4):
pp3c6_29310v3.1, pp3c27_6310v3.1, pp3c6_29317v3.1, pp3c16_16120v3.1
